EMBL GEMs Bacillus enclensis SGD 1123: Murein Recycling
Organism: Bacillus enclensis SGD 1123
8 reactions and 8 genes.
The model file names no subsystems; reactions are grouped by the subsystem or pathway that their identifiers have in BiGG, VMH, KEGG or MetaCyc, so a group may be only a fragment of its pathway.

1. L-alanyl-gamma-L-glutamate peptidase (LALGP), EC 3.4.13.18
   L-alanine-L-glutamate + H2O -> L-Alanine + L-Glutamate  (cytosol)
   Genes: WP_032087789.1

2. Murein L,D-endopeptidase (murein3px3p) (periplasm) (MLDEP1pp)
   H2O + Two disacharide linked murein units, tripeptide crosslinked tripeptide (A2pm->A2pm) (middle of chain) -> Two linked disacharide tripeptide murein units (uncrosslinked, middle of chain)  (periplasm)
   Genes: WP_058297961.1 or WP_058298436.1 or WP_058299792.1 or WP_074439949.1

3. Murein lytic transglycosylase (murein3p3p) (periplasm) (MLTGY3pp)
   Two linked disacharide tripeptide murein units (uncrosslinked, middle of chain) -> 2 N-Acetyl-D-glucosamine(anhydrous)N-Acetylmuramyl-tripeptide  (periplasm)
   Genes: WP_058298257.1 or WP_058299394.1

4. N-Acetyl-D-glucosamine(anhydrous)N-Acetylmuramyl-tripeptide amidase (periplasm) (AGM3PApp)
   N-Acetyl-D-glucosamine(anhydrous)N-Acetylmuramyl-tripeptide + H2O -> L-alanine-D-glutamate-meso-2,6-diaminoheptanedioate + N-Acetyl-D-glucosamine(anhydrous)N-Acetylmuramic acid  (periplasm)
   Genes: WP_058299490.1

5. Murein L,D-endopeptidase (murein5px3p) (periplasm) (MLDEP2pp)
   H2O + Two disacharide linked murein units, pentapeptide corsslinked tripeptide (A2pm->A2pm) (middle of chain) -> Two linked disacharide pentapeptide and tripeptide murein units (uncrosslinked, middle of chain)  (periplasm)
   Genes: WP_058297961.1 or WP_058298436.1 or WP_058299792.1 or WP_074439949.1

6. Murein lytic transglycosylase (murein4p3p) (periplasm) (MLTGY2pp)
   Two linked disacharide tetrapeptide and tripeptide murein units (uncrosslinked, middle of chain) -> N-Acetyl-D-glucosamine(anhydrous)N-Acetylmuramyl-tripeptide + N-Acetyl-D-glucosamine(anhydrous)N-Acetylmuramyl-tetrapeptide  (periplasm)
   Genes: WP_058298257.1 or WP_058299394.1

7. N-Acetyl-D-glucosamine(anhydrous)N-Acetylmuramyl-tetrapeptide amidase (periplasm) (AGM4PApp)
   N-Acetyl-D-glucosamine(anhydrous)N-Acetylmuramyl-tetrapeptide + H2O -> L-alanine-D-glutamate-meso-2,6-diaminoheptanedioate-D-alanine + N-Acetyl-D-glucosamine(anhydrous)N-Acetylmuramic acid  (periplasm)
   Genes: WP_058299490.1

8. Tetrapeptide L,D-carboxypeptidase (periplasm) (4PCPpp)
   L-alanine-D-glutamate-meso-2,6-diaminoheptanedioate-D-alanine + H2O -> L-alanine-D-glutamate-meso-2,6-diaminoheptanedioate + D-Alanine  (periplasm)